Protein modification > glycosylation > N-linked glycosylation > complex N-glycan maturation > N-acetylglucosaminyltransferase (GnT-II)
Erigeron canadensis, MapMan bin assignment (PLAZA 5.0)

Identifier: 18.1.1.6.6
Parent bin: Protein modification > glycosylation > N-linked glycosylation > complex N-glycan maturation

Genes assigned to this bin (1):
- ECA236G0403
